A KEGG organism pathway
Organism: Corynebacterium deserti (Prokaryotes > Bacteria > Actinomycetota > Corynebacterium)
Projected from a reference pathway through KEGG orthologs, so not all of it need apply to this organism.

Genes:
  mfd (CDES_04720): Transcription-repair-coupling factor [K03723; EC 5.6.2.4]
  uvrA (CDES_06675): UvrABC system protein [K03701]
  uvrB (CDES_06640): UvrABC system protein [K03702]
  uvrC (CDES_07950): UvrABC system protein [K03703]

The pathway described above: Nucleotide excision repair - Corynebacterium deserti
KEGG pathway cdx03420
Class: Genetic Information Processing > Replication and repair
